Tricarboxylic acid cycle in Corynebacterium terpenotabidum Y-11

Class: Carbohydrate metabolism. Proteins placed by automatic annotation (unreviewed entries).

Sub-pathway: (S)-malate from fumarate
Step 1 of 1: fumarate hydratase (EC 4.2.1.2). Genes: fumC (A606_07820, S4XF58)
  (S)-malate = fumarate + H2O [RHEA:12460]

Sub-pathway: oxaloacetate from (S)-malate (quinone route)
Step 1 of 1: malate dehydrogenase (quinone) (EC 1.1.5.4). Genes: mqo (A606_06635, S4XEJ1)
  (S)-malate + a quinone = a quinol + oxaloacetate [RHEA:46012]

Sub-pathway: isocitrate from oxaloacetate
Step 1 of 2: citrate synthase (unknown stereospecificity) (EC 2.3.3.16); citrate (Si)-synthase (EC 2.3.3.1). Genes: A606_02485 (S4XEW1), gltA (A606_02835, S4XF28)
  oxaloacetate + acetyl-CoA + H2O = citrate + CoA + H(+) [RHEA:16845]
Step 2 of 2: aconitate hydratase (EC 4.2.1.3); 2-methylisocitrate dehydratase (EC 4.2.1.99). Genes: A606_05660 (S4XE04)
  citrate = D-threo-isocitrate [RHEA:10336]
  (2S,3R)-3-hydroxybutane-1,2,3-tricarboxylate = 2-methyl-cis-aconitate + H2O [RHEA:17941]

Sub-pathway: succinyl-CoA from 2-oxoglutarate (dehydrogenase route)
Step 1 of 1: dihydrolipoyllysine-residue succinyltransferase (EC 2.3.1.61); oxoglutarate dehydrogenase (succinyl-transferring) (EC 1.2.4.2). Genes: kgd (A606_07515, S4XHJ4)
  N(6)-[(R)-dihydrolipoyl]-L-lysyl-[protein] + succinyl-CoA = N(6)-[(R)-S(8)-succinyldihydrolipoyl]-L-lysyl-[protein] + CoA [RHEA:15213]
  N(6)-[(R)-lipoyl]-L-lysyl-[protein] + 2-oxoglutarate + H(+) = N(6)-[(R)-S(8)-succinyldihydrolipoyl]-L-lysyl-[protein] + CO2 [RHEA:12188]
